A KEGG organism pathway
Organism: Streptomyces aureoverticillatus (Prokaryotes > Bacteria > Actinomycetota > Streptomyces)
Derived from the reference map by orthology, which does not show that the pathway is active here.

Reactions
- (6Z,9Z,12Z,15Z,18Z,21Z)-Tetracosahexaenoyl-CoA => (2E,6Z,9Z,12Z,15Z,18Z,21Z)-Tetracosaheptaenoyl-CoA. (6Z,9Z,12Z,15Z,18Z,21Z)-Tetracosahexaenoyl-CoA + Oxygen <=> (2E,6Z,9Z,12Z,15Z,18Z,21Z)-Tetracosaheptaenoyl-CoA + Hydrogen peroxide (R07934, EC 1.3.3.6). Catalysed by acyl-CoA oxidase: G3H79_00250, G3H79_40290.
- (6Z,9Z,12Z,15Z,18Z)-Tetracosapentaenoyl-CoA => (2E,6Z,9Z,12Z,15Z,18Z)-Tetracosahexaenoyl-CoA. (6Z,9Z,12Z,15Z,18Z)-Tetracosapentaenoyl-CoA + Oxygen <=> (2E,6Z,9Z,12Z,15Z,18Z)-Tetracosahexaenoyl-CoA + Hydrogen peroxide (R07950, EC 1.3.3.6). Catalysed by acyl-CoA oxidase: G3H79_00250, G3H79_40290.
- Palmitoyl-CoA => Hexadecanoic acid. Palmitoyl-CoA + H2O <=> CoA + Hexadecanoic acid (R01274, EC 3.1.2.20). Catalysed by acyl-CoA thioesterase II: G3H79_02140, G3H79_24165.
- Octadecanoyl-[acyl-carrier protein] => Oleoyl-[acyl-carrier protein]. Octadecanoyl-[acyl-carrier protein] + 2 Reduced ferredoxin + Oxygen + 2 H+ <=> Oleoyl-[acyl-carrier protein] + 2 Oxidized ferredoxin + 2 H2O (R03370, EC 1.14.19.2). Catalysed by acyl-[acyl-carrier protein] desaturase: G3H79_04840.
- Stearoyl-CoA => Oleoyl-CoA. Stearoyl-CoA + 2 Ferrocytochrome b5 + Oxygen + 2 H+ <=> Oleoyl-CoA + 2 Ferricytochrome b5 + 2 H2O (R02222, EC 1.14.19.1). Catalysed by stearoyl-CoA desaturase (Delta-9 desaturase): G3H79_21825, G3H79_32865.
- Palmitoyl-CoA => Palmitoleoyl-CoA. Palmitoyl-CoA + 2 Ferrocytochrome b5 + Oxygen + 2 H+ <=> Palmitoleoyl-CoA + 2 Ferricytochrome b5 + 2 H2O (R12173, EC 1.14.19.1). Catalysed by stearoyl-CoA desaturase (Delta-9 desaturase): G3H79_21825, G3H79_32865.

This pathway is Biosynthesis of unsaturated fatty acids - Streptomyces aureoverticillatus.
KEGG pathway saov01040
Class: Metabolism > Lipid metabolism
